MapMan bin: Cytoskeleton organisation > microfilament network > actin polymerisation > SCAR/WAVE ARP2/3-activating complex > component NAP1
Species: Zea mays
Database: MapMan bin assignment (MapMan store resource 537)
Identifier: 20.2.2.2.2
Parent bin: Cytoskeleton organisation > microfilament network > actin polymerisation > SCAR/WAVE ARP2/3-activating complex

Genes assigned to this bin (1):
- LOC100502470 (uncharacterized LOC100502470)
